Naphthalene degradation in Methylobacterium extorquens (strain ATCC 14718 / DSM 1338 / AM1)
Subsystem of Path2Models BMID000000140508, a genome-scale metabolic model of Methylobacterium extorquens (strain ATCC 14718 / DSM 1338 / AM1). It holds 12 reactions and 8 genes.
The model assigns no subsystems; reactions are grouped by the KEGG pathway of their KEGG reaction, so a group may be only a fragment of its pathway. Arrows are two-way because the pipeline did not curate directions.

reaction | equation | compartment | EC | gene rule | PMID
1-hydroxymethylnaphthalene:NAD+ oxidoreductase | H(+) + NADH(2-) + 1-naphthaldehyde <-> (1-naphthyl)methanol + NAD(+) | intracellular | 1.1.1.1 | Mex_1p3803 | -
salicylate,NADH:oxygen oxidoreductase (1-hydroxylating, decarboxylating) | 2 H(+) + NADH(2-) + salicylate + dioxygen <-> CO(2) + catechol + H2O + NAD(+) | intracellular | 1.14.13.1 | Mex_1p2195 or MetaCyc_GBY6_369_MONOMER or MetaCyc_GBY6_2075_MONOMER | -
salicylate,NADH:oxygen oxidoreductase (1-hydroxylating,decarboxylating) | H(+) + H(+) + NADH(2-) + dioxygen + 3-methylsalicylate <-> 3-methylcatechol + CO(2) + H2O + NAD(+) | intracellular | 1.14.13.1 | Mex_1p2195 | -
salicylate,NADH:oxygen oxidoreductase (1-hydroxylating,decarboxylating) | H(+) + H(+) + NADH(2-) + dioxygen + 4-Hydroxymethylsalicylate <-> 4-Hydroxymethylcatechol + CO(2) + H2O + NAD(+) | intracellular | 1.14.13.1 | Mex_1p2195 | -
salicylate,NADH:oxygen oxidoreductase (1-hydroxylating,decarboxylating) | 2 H(+) + NADH(2-) + dioxygen + 4-methylsalicylate <-> CO(2) + H2O + NAD(+) + 4-methylcatechol | intracellular | 1.14.13.1 | Mex_1p2195 or MetaCyc_GBY6_369_MONOMER or MetaCyc_GBY6_2075_MONOMER | -
(2-naphthyl)methanol:NAD+ oxidoreductase | H(+) + NADH(2-) + 2-naphthaldehyde <-> (2-naphthyl)methanol + NAD(+) | intracellular | 1.1.1.1, 1.1.1.90 | Mex_1p3803 | -
salicylaldehyde:NAD+ oxidoreductase | 2 H(+) + NADH(2-) + salicylate <-> salicylaldehyde + H2O + NAD(+) | intracellular | 1.2.1.-, 1.2.1.65 | MetaCyc_GBY6_4341_MONOMER | -
(3E)-4-(2-hydroxyphenyl)-2-oxobut-3-enoate hydro-lyase | H2O + (3E)-4-(2-hydroxyphenyl)-2-oxobut-3-enoate <-> salicylaldehyde + pyruvate | intracellular | 4.1.2.45 | - | -
cis-1,2-dihydronaphthalene-1,2-diol:NAD+ 1,2-oxidoreductase | H(+) + NADH(2-) + naphthalene-1,2-diol <-> (1R,2S)-1,2-dihydronaphthalene-1,2-diol + NAD(+) | intracellular | 1.3.1.29 | - | -
naphthalene,NADH:oxygen oxidoreductase (1,2-hydroxylating) | H(+) + NADH(2-) + naphthalene + dioxygen <-> (1R,2S)-1,2-dihydronaphthalene-1,2-diol + NAD(+) | intracellular | 1.14.12.12 | MetaCyc_GBY6_2852_MONOMER or MetaCyc_GBY6_3881_MONOMER | -
naphthalene-1,2-diol:oxygen oxidoreductase | H(+) + 2-hydroxychromene-2-carboxylate <-> dioxygen + naphthalene-1,2-diol | intracellular | 1.13.11.56 | - | -
2-hydroxy-2H-chromene-2-carboxylate---(3E)-4-(2-hydroxyphenyl)-2-oxobut-3-enoate isomerase | 2-hydroxychromene-2-carboxylate <-> (3E)-4-(2-hydroxyphenyl)-2-oxobut-3-enoate | intracellular | 5.99.1.4 | MetaCyc_GBY6_3398_MONOMER | -

Genes: Mex_1p2195, MetaCyc_GBY6_369_MONOMER, MetaCyc_GBY6_2075_MONOMER, Mex_1p3803, MetaCyc_GBY6_4341_MONOMER, MetaCyc_GBY6_3398_MONOMER, MetaCyc_GBY6_2852_MONOMER, MetaCyc_GBY6_3881_MONOMER